Organism: Sodaliphilus pleomorphus Oil-RF-744-WCA-WT-10, genome GCF_009676955.1 (Bacteroidota); 1 of 2 orthologous groups of one pathway present.

- AsnB, Asparagine synthetase B (glutamine-hydrolyzing) (COG0367; EC 6.3.5.4): GF423_RS02565 (WP_154326903.1, 569 aa)
Not found in this genome: AsnA (COG2502)

Pathway or system: Asparagine biosynthesis.
